# Protein homeostasis > protein quality control > smallHsp holdase chaperone activities > class-C-I protein

Organism: Brachypodium distachyon
Source: MapMan bin assignment (PLAZA 5.0)

Genes assigned to this bin (6):
LOC100825747, LOC100837071, LOC100839695, LOC100841526, LOC100842589, LOC100843199

Identifier: 19.1.8.1
Parent bin: Protein homeostasis > protein quality control > smallHsp holdase chaperone activities
